L-lysine biosynthesis III in Pleurocladia lacustris
Subsystem of phaeogem Pleurocladia lacustris, a genome-scale metabolic model of Pleurocladia lacustris. It holds 6 reactions and 10 genes.

1. L-Aspartate-4-semialdehyde:NADP+ oxidoreductase (phosphorylating) (ASPARTATE-SEMIALDEHYDE-DEHYDROGENASE-RXN)
   L-aspartate 4-semialdehyde + phosphate + NADP+ <-> L-aspartyl-4-phosphate + NADPH + H+  (cytosol)
   Genes: P_lacustris_contig1044_440_1

2. ATP:L-aspartate 4-phosphotransferase (ASPARTATEKIN-RXN)
   L-aspartate + ATP -> L-aspartyl-4-phosphate + ADP  (cytosol)
   Genes: (P_lacustris_contig1852_5080_1) or (P_lacustris_contig255_7666_1) or (P_lacustris_contig177_4719_1)

3. meso-2,6-Diaminoheptanedioate carboxy-lyase (DIAMINOPIMDECARB-RXN)
   meso-diaminopimelate + H+ -> L-lysine + CO2  (cytosol)
   Genes: (P_lacustris_contig8_14555_1) or (P_lacustris_contig516_11537_1)

4. L-Aspartate-4-semialdehyde hydro-lyase (adding pyruvate and (DIHYDRODIPICSYN-RXN)
   pyruvate + L-aspartate 4-semialdehyde -> (2S,4S)-4-hydroxy-2,3,4,5-tetrahydrodipicolinate + H2O + H+  (cytosol)
   Genes: (P_lacustris_contig1305_2205_1) or (P_lacustris_contig1733_4581_1) or (P_lacustris_contig35_9281_1)

5. RXN-14014
   (2S,4S)-4-hydroxy-2,3,4,5-tetrahydrodipicolinate + NAD(P)H + H+ -> (S)-2,3,4,5-tetrahydrodipicolinate + NAD(P)+ + H2O  (cytosol)
   Genes: P_lacustris_contig680_13409_1

6. rxn03012 (RXN-4821)
   H+ + (S)-2,3,4,5-tetrahydrodipicolinate + H2O <-> L-α-amino-ε-keto-pimelate  (cytosol)